One subsystem of AGORA2 Klebsiella oxytoca ERR2221335, a genome-scale metabolic model of Klebsiella oxytoca ERR2221335, version 2.01: 3 reactions and 4 genes.
Reactions are grouped by the subsystem they have in other AGORA2 strains.

- 16 ATP + 8 Reduced ferredoxin + 16 H2O + 2 Nitrogen -> 16 ADP + 8 Oxidized ferredoxin + 2 Hydrogen + 12 H+ + 4 Ammonium + 16 phosphate in the cytoplasm. Nitrogenase (EC 1.19.6.1), encoded by ERR2221335.contigs.RAST.CDS.2333 or ERR2221335.contigs.RAST.CDS.2332 or ERR2221335.contigs.RAST.CDS.2334.
- NADH + 2 Nitric oxide + 2 O2 -> H+ + NAD+ + 2 Nitrate in the cytoplasm. nitric oxide dioxygenase (EC 1.14.12.17), encoded by ERR2221335.contigs.RAST.CDS.3131.
- NADPH + 2 Nitric oxide + 2 O2 -> H+ + NADP+ + 2 Nitrate in the cytoplasm. nitric oxide dioxygenase (EC 1.14.12.17), encoded by ERR2221335.contigs.RAST.CDS.3131.

Subsystem: Nitrogen metabolism